# Protein biosynthesis > ribosome biogenesis > large ribosomal subunit (LSU) > LSU proteome > component RPL31

Organism: Setaria viridis
Source: MapMan bin assignment (PLAZA 5.0)

Genes assigned to this bin (3):
- LOC117835805 (large ribosomal subunit protein eL31)
- LOC117862108 (large ribosomal subunit protein eL31)
- LOC117853940 (large ribosomal subunit protein eL31)

Identifier: 17.1.2.1.32
Parent bin: Protein biosynthesis > ribosome biogenesis > large ribosomal subunit (LSU) > LSU proteome
